One subsystem of AGORA2 Streptococcus pseudopneumoniae IS7493, a genome-scale metabolic model of Streptococcus pseudopneumoniae IS7493, version 2.01: 10 reactions and 9 genes.

1. 2 dehydropantoate formaldehyde lyase 3 methyl 2 oxobutanoate forming
   2-Dehydropantoate ⇌ 3-methyl-2-oxobutanoate + formaldehyde  (cytosol)
   Genes: g.23632.CDS.41
   MetaNetX MNXR7147

2. acyl-carrier protein synthase, EC 2.7.8.7
   apoprotein + Coenzyme A → acyl carrier protein + proton + adenosine 3,5-bismonophosphate(4-)  (cytosol)
   Genes: g.23632.CDS.1004
   MetaNetX MNXR81542

3. 2 dehydropantoate 2 reductase, EC 1.1.1.169
   2-Dehydropantoate + proton + Nicotinamide adenine dinucleotide phosphate - reduced ⇌ Nicotinamide adenine dinucleotide phosphate + (R)-Pantoate  (cytosol)
   Genes: g.23632.CDS.860
   MetaNetX MNXR1788

4. Pantothenate Kinase, EC 2.7.1.33
   ATP + (R)-Pantothenate → D-4-Phosphopantothenate + ADP + proton  (cytosol)
   Genes: 1054460.4.845_7.peg
   Rhea 16376; KEGG R03018; MetaNetX MNXR103050

5. Phosphopantothenate-Cysteine Ligase, EC 6.3.2.-, 6.3.2.5
   D-4-Phosphopantothenate + ATP + L-cysteine → N-((R)-4-Phosphopantothenoyl)-L-cysteine + AMP + proton + Diphosphate  (cytosol)
   Genes: 1054460.4.peg.1185
   Rhea 25159; KEGG R04230; MetaNetX MNXR103120

6. Phosphopantothenoylcysteine Decarboxylase, EC 4.1.1.36
   N-((R)-4-Phosphopantothenoyl)-L-cysteine + proton → Carbon dioxide + Pantetheine 4-phosphate  (cytosol)
   Genes: 1054460.4.1186.peg
   Rhea 16796; KEGG R03269; MetaNetX MNXR103098

7. Phosphopantetheine Adenylyltransferase (Ec 2.7.7.3)
   ATP + proton + Pantetheine 4-phosphate → Dephospho-CoA + Diphosphate  (cytosol)
   Genes: 1054460.4.1990_15.peg
   MetaNetX MNXR4514

8. Dephospho Coenzyme A Kinase, EC 2.7.1.24
   ATP + Dephospho-CoA → ADP + Coenzyme A + proton  (cytosol)
   Genes: 1054460.4.1422_12.peg
   Rhea 18248; KEGG R00130; MetaNetX MNXR97762

9. ATP:Pantothenate 4-Phosphotransferase, EC 2.7.1.33
   ATP + pantetheine ⇌ ADP + proton + Pantetheine 4-phosphate  (cytosol)
   Genes: 1054460.4.845_7.peg
   MetaNetX MNXR5843

10. (R)-4-Phosphopantothenate:L-Cysteine Ligase Ec:6.3.2.5
   D-4-Phosphopantothenate + CTP + L-cysteine → N-((R)-4-Phosphopantothenoyl)-L-cysteine + CMP + proton + Diphosphate  (cytosol)
   Genes: 1054460.4.1185.peg
   MetaNetX MNXR4400

Subsystem: CoA synthesis